Naphthalene degradation - Streptomyces deccanensis
KEGG pathway sdec00626
Organism: Streptomyces deccanensis (Prokaryotes > Bacteria > Actinomycetota > Streptomyces)
Projected from a reference pathway through KEGG orthologs, so not all of it need apply to this organism.
Class: Metabolism > Xenobiotics biodegradation and metabolism

[Reactions]
  1-Hydroxymethylnaphthalene => 1-Naphthaldehyde. 1-Hydroxymethylnaphthalene + NAD+ <=> 1-Naphthaldehyde + NADH + H+ (R06917, EC 1.1.1.1). Catalysed by alcohol dehydrogenase: L3078_04810, L3078_06260; S-(hydroxymethyl)glutathione dehydrogenase / alcohol dehydrogenase: L3078_09785, L3078_13660, L3078_06265; acetaldehyde dehydrogenase / alcohol dehydrogenase: adhE (L3078_42845); alcohol dehydrogenase, propanol-preferring: adhP (L3078_42780), L3078_01240.
  (2-Naphthyl)methanol => 2-Naphthaldehyde. (2-Naphthyl)methanol + NAD+ <=> 2-Naphthaldehyde + NADH + H+ (R06927, EC 1.1.1.1). Catalysed by alcohol dehydrogenase: L3078_04810, L3078_06260; S-(hydroxymethyl)glutathione dehydrogenase / alcohol dehydrogenase: L3078_09785, L3078_13660, L3078_06265; acetaldehyde dehydrogenase / alcohol dehydrogenase: adhE; alcohol dehydrogenase, propanol-preferring: adhP, L3078_01240.
